Organism: Eucalyptus grandis
Source: MapMan bin assignment (PLAZA 5.0)

Genes assigned to this bin (1):
- LOC104415354 (inositol phosphorylceramide glucuronosyltransferase 1)

MapMan bin: Lipid metabolism > sphingolipid biosynthesis > glycosylinositol phosphorylceramide (GIPC) biosynthesis > inositol phosphorylceramide glucuronosyltransferase (IPUT1)
Identifier: 5.4.14.2
Parent bin: Lipid metabolism > sphingolipid biosynthesis > glycosylinositol phosphorylceramide (GIPC) biosynthesis
